Protein translocation > nucleus > nucleocytoplasmic transport > nuclear pore complex (NPC) > central subcomplex > nucleoporin (NUP62)
Anthoceros agrestis, MapMan bin assignment (PLAZA 5.0)

Identifier: 23.5.1.1.6.2
Parent bin: Protein translocation > nucleus > nucleocytoplasmic transport > nuclear pore complex (NPC) > central subcomplex

Genes assigned to this bin (1):
- AagrBONN_evm.TU.Sc2ySwM_117.1077
